CDP-diacylglycerol biosynthesis in Pantoea coffeiphila

Class: Phospholipid metabolism. Proteins placed by automatic annotation (unreviewed entries).

Sub-pathway: CDP-diacylglycerol from sn-glycerol 3-phosphate
Step 1 of 3: glycerol-3-phosphate 1-O-acyltransferase (EC 2.3.1.15). Genes: plsB (CQW29_08560, A0A2S9IEF3)
  sn-glycerol 3-phosphate + an acyl-CoA = a 1-acyl-sn-glycero-3-phosphate + CoA [RHEA:15325]
Step 2 of 3: 1-acylglycerol-3-phosphate O-acyltransferase (EC 2.3.1.51). Genes: CQW29_09605 (A0A2S9IDL4)
  a 1-acyl-sn-glycero-3-phosphate + an acyl-CoA = a 1,2-diacyl-sn-glycero-3-phosphate + CoA [RHEA:19709]
Step 3 of 3: phosphatidate cytidylyltransferase (EC 2.7.7.41). Genes: CQW29_24950 (A0A2S9I4M3)
  a 1,2-diacyl-sn-glycero-3-phosphate + CTP + H(+) = a CDP-1,2-diacyl-sn-glycerol + diphosphate [RHEA:16229]
